Pathway: Pyrimidine metabolism - Rhinolophus ferrumequinum (greater horseshoe bat)
KEGG pathway rfq00240
Organism: Rhinolophus ferrumequinum (greater horseshoe bat) (Eukaryotes > Animals > Mammals > Chiroptera)
Derived from the reference map by orthology, which does not show that the pathway is active here.
Class: Metabolism > Nucleotide metabolism

Pyrimidine degradation, uracil => beta-alanine, thymine => 3-aminoisobutanoate (module M00046, complete in this genome):
Step 1: Uracil <=> 5,6-Dihydrouracil. 5,6-Dihydrouracil + NADP+ <=> Uracil + NADPH + H+ (R00978, EC 1.3.1.2). Catalysed by dihydropyrimidine dehydrogenase (NADP+): DPYD (117014653).
Step 2: 5,6-Dihydrouracil <=> 3-Ureidopropionate. 5,6-Dihydrouracil + H2O <=> 3-Ureidopropionate (R02269, EC 3.5.2.2). Catalysed by dihydropyrimidinase: DPYS (117034123).
Step 3: 3-Ureidopropionate => beta-Alanine. 3-Ureidopropionate + H2O <=> beta-Alanine + CO2 + Ammonia (R00905, EC 3.5.1.6). Catalysed by beta-ureidopropionase: UPB1 (117017778).
Step 4: New starting compound: Thymine <=> (R)-5,6-Dihydrothymine. (R)-5,6-Dihydrothymine + NADP+ <=> Thymine + NADPH + H+ (R01415, EC 1.3.1.2). Catalysed by dihydropyrimidine dehydrogenase (NADP+): DPYD.
Step 5: (R)-5,6-Dihydrothymine <=> (R)-3-Ureidoisobutyrate. (R)-5,6-Dihydrothymine + H2O <=> (R)-3-Ureidoisobutyrate (R03055, EC 3.5.2.2). Catalysed by dihydropyrimidinase: DPYS.
Step 6: (R)-3-Ureidoisobutyrate => (R)-3-Amino-2-methylpropanoate. (R)-3-Ureidoisobutyrate + H2O <=> (R)-3-Amino-2-methylpropanoate + CO2 + Ammonia (R04666, EC 3.5.1.6). Catalysed by beta-ureidopropionase: UPB1.

Pyrimidine deoxyribonucleotide biosynthesis, UDP => dTTP (module M00938, complete in this genome):
Step 1: UDP => dUDP. dUDP + Thioredoxin disulfide + H2O <=> Thioredoxin + UDP (R02018, EC 1.17.4.1). Catalysed by ribonucleoside-diphosphate reductase subunit M1: RRM1 (117030370); ribonucleoside-diphosphate reductase subunit M2: RRM2 (117033433), RRM2B (117034066), 117023873.
Step 2: dUDP <=> dUTP. ATP + dUDP <=> ADP + dUTP (R02331, EC 2.7.4.6). Catalysed by nucleoside-diphosphate kinase: NME3 (117019530), NME4 (117019550), 117013767, 117013768, NME7 (117015116), NME6 (117036879); adenylate/nucleoside-diphosphate kinase: AK9 (117015362).
Step 3: dUTP => dUMP. dUTP + H2O <=> dUMP + Diphosphate (R02100, EC 3.6.1.23). Catalysed by dUTP diphosphatase: 117012297, DUT (117024227).
Step 4: dUMP => dTMP. dUMP + 5,10-Methylenetetrahydrofolate <=> Dihydrofolate + dTMP (R02101, EC 2.1.1.45). Catalysed by thymidylate synthase: TYMS (117038645).
Step 5: dTMP => dTDP. ATP + dTMP <=> ADP + dTDP (R02094, EC 2.7.4.9). Catalysed by dTMP kinase: DTYMK (117026200).
Step 6: dTDP <=> dTTP. ATP + dTDP <=> ADP + dTTP (R02093, EC 2.7.4.6). Catalysed by nucleoside-diphosphate kinase: NME3, NME4, 117013767, 117013768, NME7, NME6; adenylate/nucleoside-diphosphate kinase: AK9.

Pyrimidine ribonucleotide biosynthesis, UMP => UDP/UTP,CDP/CTP (module M00052, complete in this genome):
Step 1: UMP <=> UDP. ATP + UMP <=> ADP + UDP (R00158, EC 2.7.4.14). Catalysed by UMP-CMP kinase: CMPK1 (117026923); UMP-CMP kinase 2, mitochondrial: CMPK2 (117033177).
Step 2: UDP <=> UTP. ATP + UDP <=> ADP + UTP (R00156, EC 2.7.4.6). Catalysed by nucleoside-diphosphate kinase: NME3, NME4, 117013767, 117013768, NME7, NME6; adenylate/nucleoside-diphosphate kinase: AK9.
Step 3: UTP => CTP. ATP + UTP + Ammonia <=> ADP + Orthophosphate + CTP (R00571, EC 6.3.4.2). Catalysed by CTP synthase: CTPS1 (117027364), CTPS2 (117022541). Alternatively: ATP + UTP + L-Glutamine + H2O <=> ADP + Orthophosphate + CTP + L-Glutamate (R00573, EC 6.3.4.2). Catalysed by CTP synthase: CTPS1, CTPS2.
Step 4: CTP <=> CDP. ATP + CDP <=> ADP + CTP (R00570, EC 2.7.4.6). Catalysed by nucleoside-diphosphate kinase: NME3, NME4, 117013767, 117013768, NME7, NME6; adenylate/nucleoside-diphosphate kinase: AK9.

Deoxyribonucleotide biosynthesis, ADP/GDP/CDP/UDP => dATP/dGTP/dCTP/dUTP (module M00053, complete in this genome):
Step 1: ADP => dADP. dADP + Thioredoxin disulfide + H2O <=> Thioredoxin + ADP (R02017, EC 1.17.4.1). Catalysed by ribonucleoside-diphosphate reductase subunit M1: RRM1; ribonucleoside-diphosphate reductase subunit M2: RRM2, RRM2B, 117023873.
Step 2: dADP => dATP. ATP + dADP <=> ADP + dATP (R01137, EC 2.7.4.6). Catalysed by nucleoside-diphosphate kinase: NME3, NME4, 117013767, 117013768, NME7, NME6; adenylate/nucleoside-diphosphate kinase: AK9.
Step 3: New starting compound: GDP => dGDP. dGDP + Thioredoxin disulfide + H2O <=> GDP + Thioredoxin (R02019, EC 1.17.4.1). Catalysed by ribonucleoside-diphosphate reductase subunit M1: RRM1; ribonucleoside-diphosphate reductase subunit M2: RRM2, RRM2B, 117023873.
Step 4: dGDP => dGTP. ATP + dGDP <=> ADP + dGTP (R01857, EC 2.7.4.6). Catalysed by nucleoside-diphosphate kinase: NME3, NME4, 117013767, 117013768, NME7, NME6; adenylate/nucleoside-diphosphate kinase: AK9.
Step 5: New starting compound: CDP => dCDP. dCDP + Thioredoxin disulfide + H2O <=> Thioredoxin + CDP (R02024, EC 1.17.4.1). Catalysed by ribonucleoside-diphosphate reductase subunit M1: RRM1; ribonucleoside-diphosphate reductase subunit M2: RRM2, RRM2B, 117023873.
Step 6: dCDP <=> dCTP. ATP + dCDP <=> ADP + dCTP (R02326, EC 2.7.4.6). Catalysed by nucleoside-diphosphate kinase: NME3, NME4, 117013767, 117013768, NME7, NME6; adenylate/nucleoside-diphosphate kinase: AK9.
Step 7: New starting compound: UDP => dUDP. Reaction R02018 (RRM1, RRM2, RRM2B, 117023873), as in step 1 of module M00938.
Step 8: dUDP <=> dUTP. Reaction R02331 (NME3, NME4, 117013767, 117013768, NME7, NME6, AK9), as in step 2 of module M00938.

De novo pyrimidine biosynthesis, glutamine (+ PRPP) => UMP (module M00051, partly present):
Step 1: L-Glutamine => Carbamoyl phosphate. 2 ATP + L-Glutamine + HCO3- + H2O <=> 2 ADP + Orthophosphate + L-Glutamate + Carbamoyl phosphate (R00575, EC 6.3.5.5). Catalysed by carbamoyl-phosphate synthase / aspartate carbamoyltransferase / dihydroorotase: CAD (117033242).
Step 2: Carbamoyl phosphate => N-Carbamoyl-L-aspartate. Carbamoyl phosphate + L-Aspartate <=> Orthophosphate + N-Carbamoyl-L-aspartate (R01397, EC 2.1.3.2). Catalysed by carbamoyl-phosphate synthase / aspartate carbamoyltransferase / dihydroorotase: CAD.
Step 3: N-Carbamoyl-L-aspartate <=> (S)-Dihydroorotate. (S)-Dihydroorotate + H2O <=> N-Carbamoyl-L-aspartate (R01993, EC 3.5.2.3). Catalysed by carbamoyl-phosphate synthase / aspartate carbamoyltransferase / dihydroorotase: CAD.
Step 4: (S)-Dihydroorotate <=> Orotate. (S)-Dihydroorotate + Quinone <=> Orotate + Hydroquinone (R01868, EC 1.3.5.2). Catalysed by dihydroorotate dehydrogenase: DHODH (117035544).
Step 5: Orotate + 5-Phospho-alpha-D-ribose 1-diphosphate <=> Orotidine 5'-phosphate. Orotidine 5'-phosphate + Diphosphate <=> Orotate + 5-Phospho-alpha-D-ribose 1-diphosphate (R01870, EC 2.4.2.10). Catalysed by uridine monophosphate synthetase: UMPS (117013124).
Step 6: Orotidine 5'-phosphate => UMP. Orotidine 5'-phosphate <=> UMP + CO2 (R00965, EC 4.1.1.23). Catalysed by uridine monophosphate synthetase: UMPS.

Further reactions:
- UMP => Uridine. UMP + H2O <=> Uridine + Orthophosphate (R00963, EC 3.1.3.5). Catalysed by 5'-nucleotidase: NT5C1B (117033240), NT5C1A (117027469), NT5M (117013539), NT5C (117013917), NT5C2 (117035841); 5'-nucleotidase: NT5E (117019391).
- Uridine => UMP. ATP + Uridine <=> ADP + UMP (R00964, EC 2.7.1.48). Catalysed by uridine kinase: UCK2 (117015107), UCKL1 (117016053), UCK1 (117031876).
- Uridine => UMP. UTP + Uridine <=> UDP + UMP (R00967). Catalysed by uridine kinase: UCK2, UCKL1, UCK1.
- Uridine => UMP. GTP + Uridine <=> GDP + UMP (R00968, EC 2.7.1.48). Catalysed by uridine kinase: UCK2, UCKL1, UCK1.
- Uridine => UMP. ITP + Uridine <=> IDP + UMP (R00970). Catalysed by uridine kinase: UCK2, UCKL1, UCK1.
- Uridine <=> Uracil. Uridine + Orthophosphate <=> Uracil + alpha-D-Ribose 1-phosphate (R01876, EC 2.4.2.3). Catalysed by uridine phosphorylase: UPP2 (117026020), UPP1 (117012179).
- Uridine => UMP. dGTP + Uridine <=> dGDP + UMP (R01880). Catalysed by uridine kinase: UCK2, UCKL1, UCK1.
- Uridine => UMP. dTTP + Uridine <=> dTDP + UMP (R02097). Catalysed by uridine kinase: UCK2, UCKL1, UCK1.
- Uridine => UMP. dCTP + Uridine <=> dCDP + UMP (R02327). Catalysed by uridine kinase: UCK2, UCKL1, UCK1.
- Uridine => UMP. dUTP + Uridine <=> dUDP + UMP (R02332). Catalysed by uridine kinase: UCK2, UCKL1, UCK1.
- UDP => UMP. UDP + H2O <=> UMP + Orthophosphate (R00155, EC 3.6.1.5, 3.6.1.6). Catalysed by apyrase: ENTPD1 (117035962), ENTPD3 (117037302), ENTPD8 (117031929); ectonucleoside triphosphate diphosphohydrolase 5/6: ENTPD6 (117015815), ENTPD5 (117023799); ectonucleoside triphosphate diphosphohydrolase 4: ENTPD4 (117037794).
- dUMP => dUDP. ATP + dUMP <=> ADP + dUDP (R02098, EC 2.7.4.9). Catalysed by dTMP kinase: DTYMK.
- dUMP => Deoxyuridine. dUMP + H2O <=> Deoxyuridine + Orthophosphate (R02102, EC 3.1.3.5, 3.1.3.89). Catalysed by 5'-nucleotidase: NT5C1B, NT5C1A, NT5M, NT5C, NT5C2; 5'-deoxynucleotidase: HDDC2 (117020150); 5'-nucleotidase: NT5E.
- Deoxyuridine => dUMP. ATP + Deoxyuridine <=> ADP + dUMP (R02099, EC 2.7.1.21). Catalysed by thymidine kinase: TK2 (117034762), TK1 (117013879).
- Deoxyuridine <=> Uracil. Deoxyuridine + Orthophosphate <=> Uracil + 2-Deoxy-D-ribose 1-phosphate (R02484, EC 2.4.2.3, 2.4.2.4). Catalysed by uridine phosphorylase: UPP2, UPP1; thymidine phosphorylase: TYMP (117028157).
- dTMP => Thymidine. dTMP + H2O <=> Thymidine + Orthophosphate (R01569, EC 3.1.3.5, 3.1.3.89). Catalysed by 5'-nucleotidase: NT5C1B, NT5C1A, NT5M, NT5C, NT5C2; 5'-deoxynucleotidase: HDDC2; 5'-nucleotidase: NT5E.
- Thymidine => dTMP. ATP + Thymidine <=> ADP + dTMP (R01567, EC 2.7.1.21). Catalysed by thymidine kinase: TK2, TK1.
- Thymidine <=> Thymine + 2-Deoxy-D-ribose 1-phosphate. Thymidine + Orthophosphate <=> Thymine + 2-Deoxy-D-ribose 1-phosphate (R01570, EC 2.4.2.4). Catalysed by thymidine phosphorylase: TYMP.
- dTDP => dTMP. dTDP + H2O <=> dTMP + Orthophosphate (R02092, EC 3.6.1.5). Catalysed by apyrase: ENTPD1, ENTPD3, ENTPD8.
- dTTP => dTDP. dTTP + H2O <=> dTDP + Orthophosphate (R02095, EC 3.6.1.5). Catalysed by apyrase: ENTPD1, ENTPD3, ENTPD8.
- dTTP => dTMP. dTTP + H2O <=> dTMP + Diphosphate (R11323, EC 3.6.1.9, 3.6.1.-). Catalysed by ectonucleotide pyrophosphatase/phosphodiesterase family member 1/3: ENPP1 (117018100), ENPP3 (117020880); putative bifunctional nucleoside triphosphate pyrophosphatase / methyltransferase: ASMTL (117035713).
- UTP => UDP. UTP + H2O <=> UDP + Orthophosphate (R00159, EC 3.6.1.5). Catalysed by apyrase: ENTPD1, ENTPD3, ENTPD8.
- UTP => UMP. UTP + H2O <=> UMP + Diphosphate (R00662, EC 3.6.1.9, 3.6.1.-). Catalysed by ectonucleotide pyrophosphatase/phosphodiesterase family member 1/3: ENPP1, ENPP3; putative bifunctional nucleoside triphosphate pyrophosphatase / methyltransferase: ASMTL.
- CTP => CMP. CTP + H2O <=> CMP + Diphosphate (R00515, EC 3.6.1.9, 3.6.1.-). Catalysed by ectonucleotide pyrophosphatase/phosphodiesterase family member 1/3: ENPP1, ENPP3; putative bifunctional nucleoside triphosphate pyrophosphatase / methyltransferase: ASMTL.
- Cytidine => CMP. ATP + Cytidine <=> ADP + CMP (R00513, EC 2.7.1.48). Catalysed by uridine kinase: UCK2, UCKL1, UCK1.
- CMP => Cytidine. CMP + H2O <=> Cytidine + Orthophosphate (R00511, EC 3.1.3.5, 3.1.3.91). Catalysed by 5'-nucleotidase: NT5C1B, NT5C1A, NT5M, NT5C, NT5C2; 5'-nucleotidase: NT5E; 7-methylguanosine nucleotidase: NT5C3A (117012273), NT5C3B (117013928).
- Cytidine => CMP. UTP + Cytidine <=> UDP + CMP (R00516). Catalysed by uridine kinase: UCK2, UCKL1, UCK1.
- CMP <=> CDP. ATP + CMP <=> ADP + CDP (R00512, EC 2.7.4.14). Catalysed by UMP-CMP kinase: CMPK1; UMP-CMP kinase 2, mitochondrial: CMPK2.
- CDP => CMP. CDP + H2O <=> CMP + Orthophosphate (R00514, EC 3.6.1.5). Catalysed by apyrase: ENTPD1, ENTPD3, ENTPD8.
- dCTP => dCMP. dCTP + H2O <=> dCMP + Diphosphate (R01668, EC 3.6.1.12). Catalysed by dCTP diphosphatase: DCTPP1 (117019421).
- dCMP => dUMP. dCMP + H2O <=> dUMP + Ammonia (R01663, EC 3.5.4.12). Catalysed by dCMP deaminase: DCTD (117021771).
- dCMP => Deoxycytidine. dCMP + H2O <=> Deoxycytidine + Orthophosphate (R01664, EC 3.1.3.5, 3.1.3.89). Catalysed by 5'-nucleotidase: NT5C1B, NT5C1A, NT5M, NT5C, NT5C2; 5'-deoxynucleotidase: HDDC2; 5'-nucleotidase: NT5E.
- Deoxycytidine => dCMP. ATP + Deoxycytidine <=> ADP + dCMP (R01666, EC 2.7.1.74). Catalysed by deoxycitidine/deoxyadenosine/deoxyguanosine kinase: DCK (117022625).
- dCMP <=> dCDP. ATP + dCMP <=> ADP + dCDP (R01665, EC 2.7.4.14). Catalysed by UMP-CMP kinase: CMPK1; UMP-CMP kinase 2, mitochondrial: CMPK2.
- 2'-Deoxy-5-hydroxymethylcytidine-5'-diphosphate => 2'-Deoxy-5-hydroxymethylcytidine-5'-triphosphate. 2'-Deoxy-5-hydroxymethylcytidine-5'-diphosphate + ATP <=> 2'-Deoxy-5-hydroxymethylcytidine-5'-triphosphate + ADP (R00139, EC 2.7.4.6). Catalysed by nucleoside-diphosphate kinase: NME3, NME4, 117013767, 117013768, NME7, NME6.
- Deoxycytidine => Deoxyuridine. Deoxycytidine + H2O <=> Deoxyuridine + Ammonia (R02485, EC 3.5.4.5). Catalysed by cytidine deaminase: CDA (117027286).
- Cytidine => CMP. GTP + Cytidine <=> GDP + CMP (R00517, EC 2.7.1.48). Catalysed by uridine kinase: UCK2, UCKL1, UCK1.
- Cytidine => CMP. dATP + Cytidine <=> dADP + CMP (R01548). Catalysed by uridine kinase: UCK2, UCKL1, UCK1.
- Cytidine => Uridine. Cytidine + H2O <=> Uridine + Ammonia (R01878, EC 3.5.4.5). Catalysed by cytidine deaminase: CDA.
- Cytidine => CMP. dGTP + Cytidine <=> dGDP + CMP (R02091). Catalysed by uridine kinase: UCK2, UCKL1, UCK1.
- Cytidine => CMP. dCTP + Cytidine <=> dCDP + CMP (R02371). Catalysed by uridine kinase: UCK2, UCKL1, UCK1.
- Cytidine => CMP. dUTP + Cytidine <=> dUDP + CMP (R02372). Catalysed by uridine kinase: UCK2, UCKL1, UCK1.
- CTP => CDP. CTP + H2O <=> CDP + Orthophosphate (R00569, EC 3.6.1.5). Catalysed by apyrase: ENTPD1, ENTPD3, ENTPD8.
- P1,P4-Bis(5'-uridyl) tetraphosphate => UTP. P1,P4-Bis(5'-uridyl) tetraphosphate + H2O <=> UTP + UMP (R00969, EC 3.6.1.17). Catalysed by bis(5'-nucleosidyl)-tetraphosphatase: NUDT2 (117031977).

Compounds on the reference map, across all species:
UDP; DNA; RNA; CMP; CTP; L-Glutamine; UTP; Urea; beta-Alanine; UMP; Uracil; CDP; 5-Phospho-alpha-D-ribose 1-diphosphate; Carbamoyl phosphate; Thymine; Thymidine; 3-Oxopropanoate; dCMP; Orotate; Uridine; (S)-Dihydroorotate; dTDP; dTMP; dUMP; Cytosine; Malonate; 5,6-Dihydrouracil; N-Carbamoyl-L-aspartate; dCTP; dTTP; dUTP; Cytidine; Deoxyuridine; 2-Deoxy-D-ribose 1-phosphate; dCDP; Barbiturate; Deoxycytidine; 3',5'-Cyclic CMP; 3-Hydroxypropanoate; Orotidine 5'-phosphate; Pseudouridine 5'-phosphate; (R)-3-Amino-2-methylpropanoate; dUDP; 3'-UMP; Carbamate; Pseudouridine; Methylmalonate; 2',3'-Cyclic CMP; 2',3'-Cyclic UMP; 5-Methylcytosine; 3-Ureidopropionate; 5-Hydroxymethyldeoxycytidylate; 5-Methylbarbiturate; 3'-CMP; P1,P4-Bis(5'-uridyl) tetraphosphate; 2'-Deoxy-5-hydroxymethylcytidine-5'-diphosphate; 2'-Deoxy-5-hydroxymethylcytidine-5'-triphosphate; 3-Oxo-3-ureidopropanoate; (Z)-3-Ureidoacrylate peracid; (Z)-3-Peroxyaminoacrylate; Aminoacrylate; Ureidoacrylate; 3-Oxo-3-ureidoisobutyrate; (R)-5,6-Dihydrothymine; (R)-3-Ureidoisobutyrate; 3',5'-Cyclic UMP

Modules complete in this genome:
- Pyrimidine degradation, uracil => beta-alanine, thymine => 3-aminoisobutanoate (M00046)
- Pyrimidine ribonucleotide biosynthesis, UMP => UDP/UTP,CDP/CTP (M00052)
- Deoxyribonucleotide biosynthesis, ADP/GDP/CDP/UDP => dATP/dGTP/dCTP/dUTP (M00053)
- Pyrimidine deoxyribonucleotide biosynthesis, UDP => dTTP (M00938)

Related pathways:
- Pentose phosphate pathway; Arginine biosynthesis; Alanine, aspartate and glutamate metabolism; Valine, leucine and isoleucine degradation; beta-Alanine metabolism
